2-deoxy-D-ribose 1-phosphate degradation in Lentilactobacillus sunkii DSM 19904

Class: Carbohydrate degradation. Proteins placed by automatic annotation (unreviewed entries).

Sub-pathway: D-glyceraldehyde 3-phosphate and acetaldehyde from 2-deoxy-alpha-D-ribose 1-phosphate
Step 2 of 2: deoxyribose-phosphate aldolase (EC 4.1.2.4). Genes: deoC (FD17_GL002522, A0A0R1KYN4)
  2-deoxy-D-ribose 5-phosphate = D-glyceraldehyde 3-phosphate + acetaldehyde [RHEA:12821]
